LPS lipid A biosynthesis in Stenotrophomonas tumulicola

Class: Bacterial outer membrane biogenesis. Proteins placed by automatic annotation (unreviewed entries).

Member: glucosamine-1-phosphate N-acetyltransferase (EC 2.3.1.157); UDP-N-acetylglucosamine diphosphorylase (EC 2.7.7.23). Genes: glmU (H4O11_06775, A0A7W3FL07)
  alpha-D-glucosamine 1-phosphate + acetyl-CoA = N-acetyl-alpha-D-glucosamine 1-phosphate + CoA + H(+) [RHEA:13725]
  N-acetyl-alpha-D-glucosamine 1-phosphate + UTP + H(+) = UDP-N-acetyl-alpha-D-glucosamine + diphosphate [RHEA:13509]
Member: UDP-3-O-(3-hydroxymyristoyl)glucosamine N-acyltransferase (EC 2.3.1.191). Genes: lpxD (H4O11_11100, A0A7W3IJ71)
  a UDP-3-O-[(3R)-3-hydroxyacyl]-alpha-D-glucosamine + a (3R)-hydroxyacyl-[ACP] = a UDP-2-N,3-O-bis[(3R)-3-hydroxyacyl]-alpha-D-glucosamine + holo-[ACP] + H(+) [RHEA:53836]
Member: lipid-A-disaccharide synthase (EC 2.4.1.182). Genes: lpxB (H4O11_11085, A0A7W3FN86)
  a lipid X + a UDP-2-N,3-O-bis[(3R)-3-hydroxyacyl]-alpha-D-glucosamine = a lipid A disaccharide + UDP + H(+) [RHEA:67828]
